MapMan bin: Amino acid metabolism > serine group amino acid biosynthesis
Species: Solanum lycopersicum
Database: MapMan bin assignment (MapMan store resource 539)
Identifier: 4.4
Parent bin: Amino acid metabolism
Child terms with annotated genes: Amino acid metabolism > serine group amino acid biosynthesis > non-photorespiratory serine (5); Amino acid metabolism > serine group amino acid biosynthesis > cysteine (6); Amino acid metabolism > serine group amino acid biosynthesis > glycine (3)

Amino acid metabolism > serine group amino acid biosynthesis > non-photorespiratory serine (5):
- LOC101246616 (D-3-phosphoglycerate dehydrogenase 3, chloroplastic-like)
- LOC101254553 (phosphoserine aminotransferase 2, chloroplastic-like)
- LOC101254848 (D-3-phosphoglycerate dehydrogenase 1, chloroplastic-like)
- LOC101264434 (phosphoserine phosphatase, chloroplastic)
- LOC101266918 (D-3-phosphoglycerate dehydrogenase)

Amino acid metabolism > serine group amino acid biosynthesis > cysteine (6):
- Solyc07g065340
- LOC101253958 (serine acetyltransferase 2)
- LOC101244415 (cysteine synthase)
- LOC101245503 (serine acetyltransferase 1, chloroplastic)
- LOC101254617 (cysteine synthase, chloroplastic/chromoplastic)
- LOC101266998 (serine acetyltransferase 5)

Amino acid metabolism > serine group amino acid biosynthesis > glycine (3):
- LOC101256090 (serine hydroxymethyltransferase 4)
- LOC101250548 (serine hydroxymethyltransferase 7-like)
- LOC101259725 (serine hydroxymethyltransferase 4)
